A KEGG organism pathway
Organism: Aquabacterium sp. J223 (Prokaryotes > Bacteria > Betaproteobacteria > Aquabacterium)
Genes are placed on KEGG's reference pathway by orthology. The organism may not use every step.
Only part of this genome's gene assignments is listed here.

## Reactions
  Malonyl-[acp] methyl ester => 3-Ketoglutaryl-[acp] methyl ester. Malonyl-[acp] methyl ester + Malonyl-[acyl-carrier protein] <=> 3-Ketoglutaryl-[acp] methyl ester + CO2 + Acyl-carrier protein (R10115, EC 2.3.1.179). Catalysed by 3-oxoacyl-[acyl-carrier-protein] synthase II: fabF (LRS07_05785).
  Glutaryl-[acp] methyl ester => 3-Ketopimeloyl-[acp] methyl ester. Glutaryl-[acp] methyl ester + Malonyl-[acyl-carrier protein] <=> 3-Ketopimeloyl-[acp] methyl ester + CO2 + Acyl-carrier protein (R10119, EC 2.3.1.179). Catalysed by 3-oxoacyl-[acyl-carrier-protein] synthase II: fabF.

Name of this pathway: Biotin metabolism - Aquabacterium sp. J223
KEGG pathway aqj00780
Class: Metabolism > Metabolism of cofactors and vitamins
